Organism: Corallincola holothuriorum. Proteins placed by automatic annotation (unreviewed entries).

Sub-pathway: UMP from uracil
Step 1 of 1: uracil phosphoribosyltransferase (EC 2.4.2.9). Genes: upp (DU002_10070, A0A368NJA5)
  UMP + diphosphate = 5-phospho-alpha-D-ribose 1-diphosphate + uracil [RHEA:13017]

Pathway: UMP biosynthesis via salvage pathway (pyrimidine metabolism) in Corallincola holothuriorum.
